ABC transporters - Candidatus Accumulibacter phosphatis
KEGG pathway app02010
Organism: Candidatus Accumulibacter phosphatis (Prokaryotes > Bacteria > Betaproteobacteria > Accumulibacter)
The steps and any description are KEGG's general ones. This genome's genes are matched to them by orthology.
Class: Environmental Information Processing > Membrane transport

The ATP-binding cassette (ABC) transporters form one of the largest known protein families, and are widespread in bacteria, archaea, and eukaryotes. They couple ATP hydrolysis to active transport of a wide variety of substrates such as ions, sugars, lipids, sterols, peptides, proteins, and drugs. The structure of a prokaryotic ABC transporter usually consists of three components; typically two integral membrane proteins each having six transmembrane segments, two peripheral proteins that bind and hydrolyze ATP, and a periplasmic (or lipoprotein) substrate-binding protein. Many of the genes for the three components form operons as in fact observed in many bacterial and archaeal genomes. On the other hand, in a typical eukaryotic ABC transporter, the membrane spanning protein and the ATP-binding protein are fused, forming a multi-domain protein with the membrane-spanning domain (MSD) and the nucleotide-binding domain (NBD).

[Interactions and regulation (reference wiring, genes placed by orthology)]
  Sulfate/Thiosulfate is linked to the complex of CAP2UW1_0223 [cysA]/CAP2UW1_0778 [cysA] + CAP2UW1_0777 [cysW]/CAP2UW1_0222 [cysW]/CAP2UW1_4674 [cysW] + CAP2UW1_0221 [cysU]/CAP2UW1_4675 [cysU]/CAP2UW1_0776 [cysU] + CAP2UW1_4676 [cysP]/CAP2UW1_0775 [cysP] (relation type not given).
  Orthophosphate is linked to the complex of CAP2UW1_2002 [pstB]/CAP2UW1_1751 [pstB]/CAP2UW1_1752 [pstB] + CAP2UW1_2003 [pstA]/CAP2UW1_1750 [pstA] + CAP2UW1_2004 [pstC]/CAP2UW1_1749 [pstC] + CAP2UW1_2005 [pstS] group (CAP2UW1_2005 [pstS], CAP2UW1_2836 [pstS], CAP2UW1_1747 [pstS], CAP2UW1_2007 [pstS]) (relation type not given).
  Tungstate is linked to the complex of CAP2UW1_2964 [tupC] + CAP2UW1_2963 [tupB] + CAP2UW1_2962 [tupA] (relation type not given).
  Orthophosphoric monoester is linked to the complex of CAP2UW1_1694 [phnC] + CAP2UW1_1695 [phnE] + CAP2UW1_1696 [phnD] (relation type not given).
  L-Glutamate/L-Aspartate is linked to the complex of CAP2UW1_1096 [gltL] + CAP2UW1_1094 [gltJ] + CAP2UW1_1095 [gltK] + CAP2UW1_1092 [gltI]/CAP2UW1_1834 [gltI]/CAP2UW1_4241 [gltI] (relation type not given).
  Lipo-oligosaccharide is linked to the complex of CAP2UW1_3576 [nodI] + CAP2UW1_3577 [nodJ] (relation type not given).
  Spermidine/Putrescine is linked to the complex of CAP2UW1_1636 [potA] + CAP2UW1_1637 [potB] + CAP2UW1_1638 [potC] + CAP2UW1_1639 [potD] (relation type not given).
  Fe3+ is linked to the complex of CAP2UW1_1927 [afuC] + CAP2UW1_1926 [afuB] + CAP2UW1_1925 [afuA] (relation type not given).
  Molybdate is linked to the complex of CAP2UW1_4456 [modC]/CAP2UW1_4206 [modC] + CAP2UW1_4455 [modB]/CAP2UW1_4207 [modB] + CAP2UW1_1855 [modA]/CAP2UW1_4454 [modA]/CAP2UW1_4208 [modA] (relation type not given).
  Lipoprotein is linked to the complex of CAP2UW1_1042 [lolD] + CAP2UW1_1041 [lolC_E_F] (relation type not given).
  Lipopolysaccharide is linked to the complex of CAP2UW1_4310 [lptB] + CAP2UW1_4125 [lptG] + CAP2UW1_4126 [lptF] (relation type not given).
  Heme is linked to the complex of CAP2UW1_0728 [ccmA] + CAP2UW1_0727 [ccmB] + CAP2UW1_0726 [ccmC] (relation type not given).
  L-Valine/L-Leucine/L-Isoleucine is linked to the complex of CAP2UW1_1616 [livF] group (CAP2UW1_1616 [livF], CAP2UW1_2556 [livF], CAP2UW1_3608 [livF], CAP2UW1_4465 [livF]) + CAP2UW1_4466 [livG] group (CAP2UW1_4466 [livG], CAP2UW1_1612 [livG], CAP2UW1_2555 [livG], CAP2UW1_3609 [livG]) + CAP2UW1_1614 [livM] group (CAP2UW1_4466 [livG], CAP2UW1_1614 [livM], CAP2UW1_2554 [livM], CAP2UW1_3610 [livM]) + CAP2UW1_4467 [livH] group (CAP2UW1_4467 [livH], CAP2UW1_1613 [livH], CAP2UW1_2553 [livH], CAP2UW1_3611 [livH]) + CAP2UW1_1615 [livK] group (CAP2UW1_1615 [livK], CAP2UW1_2211 [livK], CAP2UW1_4468 [livK], CAP2UW1_2547 [livK], CAP2UW1_3612 [livK], CAP2UW1_2308 [livK], CAP2UW1_1478 [livK], CAP2UW1_2210 [livK]) (relation type not given).
  Urea is linked to the complex of CAP2UW1_1194 [urtE] + CAP2UW1_1193 [urtD] + CAP2UW1_1192 [urtC] + CAP2UW1_1191 [urtB] + CAP2UW1_1190 [urtA] (relation type not given).
  Phospholipid is linked to the complex of CAP2UW1_1066 [mlaF]/CAP2UW1_0621 [mlaF] + CAP2UW1_1065 [mlaE]/CAP2UW1_0620 [mlaE] + CAP2UW1_0617 [mlaC] + CAP2UW1_1067 [mlaD]/CAP2UW1_0619 [mlaD] + CAP2UW1_0616 [mlaB] (relation type not given).
  Zinc cation is linked to the complex of CAP2UW1_3989 [znuC] + CAP2UW1_3990 [znuB] + CAP2UW1_3991 [znuA] (relation type not given).
  Cobalt ion is linked to the complex of CAP2UW1_2051 [cbiQ]/CAP2UW1_3075 [cbiQ] + CAP2UW1_2053 [cbiM]/CAP2UW1_3076 [cbiM]/CAP2UW1_0416 [cbiM] + CAP2UW1_2050 [cbiO]/CAP2UW1_3074 [cbiO] + CAP2UW1_2052 [cbiN]/CAP2UW1_0415 [cbiN] (relation type not given).
  Nickel is linked to the complex of CAP2UW1_2051 [cbiQ]/CAP2UW1_3075 [cbiQ] + CAP2UW1_2053 [cbiM]/CAP2UW1_3076 [cbiM]/CAP2UW1_0416 [cbiM] + CAP2UW1_2050 [cbiO]/CAP2UW1_3074 [cbiO] (relation type not given).

[Genes]
  CAP2UW1_4676: hypothetical protein [K02048]
  CAP2UW1_0775: sulfate ABC transporter, periplasmic sulfate-binding protein [K02048]
  CAP2UW1_0220: sulfate ABC transporter, periplasmic sulfate-binding protein [K23163]
  CAP2UW1_0221: sulfate ABC transporter, inner membrane subunit CysT [K02046]
  CAP2UW1_4675: hypothetical protein [K02046]
  CAP2UW1_0776: sulfate ABC transporter, inner membrane subunit CysT [K02046]
  CAP2UW1_0777: sulfate ABC transporter, inner membrane subunit CysW [K02047]
  CAP2UW1_0222: sulfate ABC transporter, inner membrane subunit CysW [K02047]
  CAP2UW1_4674: hypothetical protein [K02047]
  CAP2UW1_0223: sulfate ABC transporter, ATPase subunit [K02045; EC 7.3.2.3]
  CAP2UW1_0778: sulfate ABC transporter, ATPase subunit [K02045; EC 7.3.2.3]
  CAP2UW1_2962: putative signal peptide protein [K05772]
  CAP2UW1_2963: binding-protein-dependent transport systems inner membrane component [K05773]
  CAP2UW1_2964: ABC transporter related [K06857; EC 7.3.2.6]
  CAP2UW1_1855: molybdenum ABC transporter, periplasmic molybdate-binding protein [K02020]
  CAP2UW1_4454: molybdenum ABC transporter, periplasmic molybdate-binding protein [K02020]
  CAP2UW1_4208: molybdenum ABC transporter, periplasmic molybdate-binding protein [K02020]
  CAP2UW1_4455: molybdate ABC transporter, inner membrane subunit [K02018]
  CAP2UW1_4207: molybdate ABC transporter, inner membrane subunit [K02018]
  CAP2UW1_4456: molybdate ABC transporter, ATPase subunit [K02017; EC 7.3.2.5]
  CAP2UW1_4206: ABC transporter related [K02017; EC 7.3.2.5]
  CAP2UW1_1925: extracellular solute-binding protein family 1 [K02012]
  CAP2UW1_1926: binding-protein-dependent transport systems inner membrane component [K02011]
  CAP2UW1_1927: ABC transporter related [K02010; EC 7.2.2.7]
  CAP2UW1_1639: extracellular solute-binding protein family 1 [K11069]
  CAP2UW1_1638: Ornithine carbamoyltransferase [K11070]
  CAP2UW1_1637: binding-protein-dependent transport systems inner membrane component [K11071]
  CAP2UW1_1636: spermidine/putrescine ABC transporter ATPase subunit [K11072; EC 7.6.2.11]
  CAP2UW1_0617: toluene tolerance family protein [K07323]
  CAP2UW1_1067: Mammalian cell entry related domain protein [K02067]
  CAP2UW1_0619: Mammalian cell entry related domain protein [K02067]
  CAP2UW1_1065: protein of unknown function DUF140 [K02066]
  CAP2UW1_0620: protein of unknown function DUF140 [K02066]
  CAP2UW1_0616: anti-sigma-factor antagonist [K07122]
  CAP2UW1_1066: ABC transporter related [K02065]
  CAP2UW1_0621: ABC transporter related [K02065]
  CAP2UW1_2005: phosphate binding protein [K02040]
  CAP2UW1_2836: conserved hypothetical protein [K02040]
  CAP2UW1_1747: phosphate binding protein [K02040]
  CAP2UW1_2007: phosphate binding protein [K02040]
  CAP2UW1_2004: phosphate ABC transporter, inner membrane subunit PstC [K02037]
  CAP2UW1_1749: phosphate ABC transporter, inner membrane subunit PstC [K02037]
  CAP2UW1_2003: phosphate ABC transporter, inner membrane subunit PstA [K02038]
  CAP2UW1_1750: phosphate ABC transporter, inner membrane subunit PstA [K02038]
  CAP2UW1_2002: phosphate ABC transporter, ATPase subunit [K02036; EC 7.3.2.1]
  CAP2UW1_1751: ABC transporter related [K02036; EC 7.3.2.1]
  CAP2UW1_1752: ABC transporter related [K02036; EC 7.3.2.1]
  CAP2UW1_1696: phosphonate ABC transporter, periplasmic phosphonate-binding protein [K02044]
  CAP2UW1_1695: phosphonate ABC transporter, inner membrane subunit [K02042]
  CAP2UW1_1694: ABC transporter related [K02041; EC 7.3.2.2]
  CAP2UW1_1092: extracellular solute-binding protein family 3 [K10001]
  CAP2UW1_1834: extracellular solute-binding protein family 3 [K10001]
  CAP2UW1_4241: extracellular solute-binding protein family 3 [K10001]
  CAP2UW1_1095: polar amino acid ABC transporter, inner membrane subunit [K10002]
  CAP2UW1_1094: polar amino acid ABC transporter, inner membrane subunit [K10003]
  CAP2UW1_1096: ABC transporter related [K10004; EC 7.4.2.1]
  CAP2UW1_1615: conserved hypothetical protein [K01999]
  CAP2UW1_2211: Extracellular ligand-binding receptor [K01999]
  CAP2UW1_4468: Extracellular ligand-binding receptor [K01999]
  CAP2UW1_2547: Extracellular ligand-binding receptor [K01999]
  CAP2UW1_3612: Extracellular ligand-binding receptor [K01999]
  CAP2UW1_2308: Extracellular ligand-binding receptor [K01999]
  CAP2UW1_1478: Extracellular ligand-binding receptor [K01999]
  CAP2UW1_2210: Extracellular ligand-binding receptor [K01999]
  CAP2UW1_4467: inner-membrane translocator [K01997]
  CAP2UW1_1613: inner-membrane translocator [K01997]
  CAP2UW1_2553: inner-membrane translocator [K01997]
  CAP2UW1_3611: inner-membrane translocator [K01997]
  CAP2UW1_4466: ABC transporter related [K01995, K01998]
  CAP2UW1_1614: inner-membrane translocator [K01998]
  CAP2UW1_2554: inner-membrane translocator [K01998]
  CAP2UW1_3610: inner-membrane translocator [K01998]
  CAP2UW1_1612: ABC transporter related [K01995]
  CAP2UW1_2555: ABC transporter related [K01995]
  CAP2UW1_3609: ABC transporter related [K01995]
  CAP2UW1_1616: ABC transporter related [K01996]
  CAP2UW1_2556: ABC transporter related [K01996]
  CAP2UW1_3608: ABC transporter related [K01996]
  CAP2UW1_4465: ABC transporter related [K01996]
  CAP2UW1_1190: urea ABC transporter, urea binding protein [K11959]
  CAP2UW1_1191: urea ABC transporter, permease protein UrtB [K11960]
  CAP2UW1_1192: urea ABC transporter, permease protein UrtC [K11961]
  CAP2UW1_1193: urea ABC transporter, ATP-binding protein UrtD [K11962]
  CAP2UW1_1194: urea ABC transporter, ATP-binding protein UrtE [K11963]
  CAP2UW1_3991: periplasmic solute binding protein [K09815]
  CAP2UW1_3990: ABC-3 protein [K09816]
  CAP2UW1_3989: ABC transporter related [K09817; EC 7.2.2.20]
  CAP2UW1_2052: Cobalt transport protein CbiN [K02009]
  CAP2UW1_0415: Cobalt transport protein CbiN [K02009]
  CAP2UW1_2053: cobalamin biosynthesis protein CbiM [K02007]
  CAP2UW1_3076: cobalamin (vitamin B12) biosynthesis CbiM protein [K02007]
  CAP2UW1_0416: cobalamin biosynthesis protein CbiM [K02007]
  CAP2UW1_2051: cobalt transport protein [K02008]
  CAP2UW1_3075: cobalt ABC transporter, inner membrane subunit CbiQ [K02008]
  CAP2UW1_2050: cobalt ABC transporter, ATPase subunit [K02006]
  CAP2UW1_3074: cobalt ABC transporter, ATPase subunit [K02006]
  CAP2UW1_3577: ABC-2 type transporter, NodJ family [K09694]
  CAP2UW1_3576: ABC transporter related [K09695]
  CAP2UW1_1041: lipoprotein releasing system, transmembrane protein, LolC/E family [K09808]
  CAP2UW1_1042: lipoprotein releasing system, ATP-binding protein [K09810; EC 7.6.2.-]
  CAP2UW1_0725: heme exporter protein CcmD [K02196]
  CAP2UW1_0726: heme exporter protein CcmC [K02195]
  CAP2UW1_0727: heme exporter protein CcmB [K02194]
  CAP2UW1_0728: heme exporter protein CcmA [K02193; EC 7.6.2.5]
  CAP2UW1_4126: permease YjgP/YjgQ family protein [K07091]
  CAP2UW1_4125: permease YjgP/YjgQ family protein [K11720]
  CAP2UW1_4310: ABC transporter related [K06861; EC 7.5.2.5]
  CAP2UW1_4015: protein of unknown function DUF214 [K09811]
  CAP2UW1_4014: ABC transporter related [K09812]
  CAP2UW1_4192: lipid A ABC exporter, fused ATPase and inner membrane subunits MsbA [K11085; EC 7.5.2.6]
  CAP2UW1_1342: ABC transporter related [K11004]
  CAP2UW1_2705: ABC transporter related [K11004]
  CAP2UW1_0458: ABC transporter related [K11004]
  CAP2UW1_3466: ABC transporter related [K24821]
  CAP2UW1_4234: type I secretion system ATPase [K12541]
  CAP2UW1_2830: type I secretion system ATPase [K12536]
  CAP2UW1_2424: ABC transporter domain protein [K02471]

[Compounds on the reference map, across all species]
Orthophosphate; L-Glutamate; D-Glucose; Heme; Manganese; Glycine; Zinc cation; L-Alanine; L-Lysine; L-Aspartate; Glutathione; Sulfate; L-Arginine; L-Glutamine; L-Serine; Copper; L-Ornithine; L-Phenylalanine; Urea; Nitrite; Sucrose; sn-Glycerol 3-phosphate; D-Fructose; Oligopeptide; Dipeptide; Choline; Glycerol; Biotin; D-Ribose; L-Leucine; Putrescine; L-Histidine; myo-Inositol; N-Acetyl-D-glucosamine; L-Proline; L-Amino acid; D-Mannose; Cobalt ion; D-Xylose; L-Valine; Cellobiose; L-Threonine; Maltose; Adenosine; Lactose; Nitrate; Taurine; Riboflavin; L-Arabinose; HCO3-; Nickel; Inosine; Uridine; Spermidine; Thiosulfate; Deoxyguanosine; D-Galacturonate; Lipopolysaccharide; Thiamine; Xylitol; Guanosine; Mannitol; L-Isoleucine; 5-Aminolevulinate; Pectate; Cytidine; Carnitine; L-Cystine; Raffinose; Erythritol; Deoxyuridine; Deoxyadenosine; Betaine; D-Sorbitol; D-Methionine; Phospholipid; Deoxycytidine; Choline sulfate; Cyclomaltodextrin; alpha,alpha-Trehalose; Orthophosphoric monoester; Hydroxyproline; Inositol 1-phosphate; 4-Trimethylammoniobutanoate; 4-Amino-5-hydroxymethyl-2-methylpyrimidine; Sodium cation; Cyanate; D-Allose; Phthalate; Xylobiose; Bacitracin; Chitobiose; Nopaline; D-Rhamnose; Xanthosine; Lipoprotein; Maltotriose; Maltodextrin; Oleandomycin; Isomaltotriose; Digalacturonate; 2-Aminoethylphosphonate; Galactose oligosaccharide; Methyl beta-D-galactoside; (E)-4-(Trimethylammonio)but-2-enoate; Octopine; Ciprofloxacin; Melibiose; Deoxyinosine; Vitamin B12; Fe(III)hydroxamate; Fe(III)dicitrate; Fe-enterobactin; Molybdate; Norfloxacin; Capsular polysaccharide; Lipo-oligosaccharide; Teichoic acid; Hemine; Sparfloxacin; Moxifloxacin; Polymyxin B; Colistin sulfate; Fe2+; Fe3+; Alkanesulfonate; Coelichelin; AI-2; Mannopine; Nickel(2+); N-Formyl-4-amino-5-aminomethyl-2-methylpyrimidine; alpha-1,5-L-Arabinobiose; alpha-1,5-L-Arabinotriose; alpha-1,5-L-Arabinotetraose; Aldotetraouronic acid; Tungstate; D-Galactofuranose; S-Methyl-L-cysteine; Maltotetraose
